# Aminobenzoate degradation - Fervidobacterium thailandense
KEGG pathway fthl00627
Organism: Fervidobacterium thailandense (Prokaryotes > Bacteria > Thermotogota > Fervidobacterium)
Derived from the reference map by orthology, which does not show that the pathway is active here.
Only part of this genome's gene assignments is listed here.
Class: Metabolism > Xenobiotics biodegradation and metabolism

[Reactions]
  3-Hydroxy-5-oxohexanoate => 3-Hydroxy-5-oxohexanoyl-CoA. 3-Hydroxy-5-oxohexanoate + Acetyl-CoA <=> 3-Hydroxy-5-oxohexanoyl-CoA + Acetate (R07832, EC 2.8.3.8). Catalysed by acetate CoA/acetoacetate CoA-transferase alpha subunit: atoD (U0O82_00670).
